# Cellular respiration > tricarboxylic acid cycle > 2-oxoglutarate dehydrogenase complex > dihydrolipoamide dehydrogenase component E3

Organism: Spirodela polyrhiza
Source: MapMan bin assignment (PLAZA 5.0)

Genes assigned to this bin (1):
- Spipo6G0029900

Identifier: 2.3.4.3
Parent bin: Cellular respiration > tricarboxylic acid cycle > 2-oxoglutarate dehydrogenase complex
